Organism: Hesseltinella vesiculosa. Proteins placed by automatic annotation (unreviewed entries).

Member: phosphatidylethanolamine N-methyltransferase (EC 2.1.1.17). Genes: DM01DRAFT_1386670 (A0A1X2G4U2), DM01DRAFT_1404787 (A0A1X2GT10)
  a 1,2-diacyl-sn-glycero-3-phosphoethanolamine + S-adenosyl-L-methionine = a 1,2-diacyl-sn-glycero-3-phospho-N-methylethanolamine + S-adenosyl-L-homocysteine + H(+) [RHEA:11164]
Member: phosphatidyl-N-methylethanolamine N-methyltransferase (EC 2.1.1.71). Genes: DM01DRAFT_1318478 (A0A1X2GQI9)
  a 1,2-diacyl-sn-glycero-3-phospho-N-methylethanolamine + S-adenosyl-L-methionine = a 1,2-diacyl-sn-glycero-3-phospho-N,N-dimethylethanolamine + S-adenosyl-L-homocysteine + H(+) [RHEA:32735]
  a 1,2-diacyl-sn-glycero-3-phospho-N,N-dimethylethanolamine + S-adenosyl-L-methionine = a 1,2-diacyl-sn-glycero-3-phosphocholine + S-adenosyl-L-homocysteine + H(+) [RHEA:32739]
Other members. Genes: DM01DRAFT_1339629 (A0A1X2G6G7)

Pathway: phosphatidylcholine biosynthesis (phospholipid metabolism) in Hesseltinella vesiculosa.
